# Lysine biosynthesis - Methylovirgula sp. HY1
KEGG pathway mehy00300
Organism: Methylovirgula sp. HY1 (Prokaryotes > Bacteria > Alphaproteobacteria > Methylovirgula)
Projected from a reference pathway through KEGG orthologs, so not all of it need apply to this organism.
Only part of this genome's gene assignments is listed here.
Class: Metabolism > Amino acid metabolism

## Lysine biosynthesis, succinyl-DAP pathway, aspartate => lysine (module M00016, complete in this genome)
1. L-Aspartate => 4-Phospho-L-aspartate. ATP + L-Aspartate <=> ADP + 4-Phospho-L-aspartate (R00480, EC 2.7.2.4). Catalysed by aspartate kinase: MHY1_02049.
2. 4-Phospho-L-aspartate => L-Aspartate 4-semialdehyde. L-Aspartate 4-semialdehyde + Orthophosphate + NADP+ <=> 4-Phospho-L-aspartate + NADPH + H+ (R02291, EC 1.2.1.11). Catalysed by aspartate-semialdehyde dehydrogenase: asd2 (MHY1_02344).
3. L-Aspartate 4-semialdehyde => (2S,4S)-4-Hydroxy-2,3,4,5-tetrahydrodipicolinate. Reaction R10147.
4. (2S,4S)-4-Hydroxy-2,3,4,5-tetrahydrodipicolinate => 2,3,4,5-Tetrahydrodipicolinate. 2,3,4,5-Tetrahydrodipicolinate + NAD+ + H2O <=> (2S,4S)-4-Hydroxy-2,3,4,5-tetrahydrodipicolinate + NADH + H+ (R04198, EC 1.17.1.8). Catalysed by 4-hydroxy-tetrahydrodipicolinate reductase: dapB (MHY1_02264). Alternatively: 2,3,4,5-Tetrahydrodipicolinate + NADP+ + H2O <=> (2S,4S)-4-Hydroxy-2,3,4,5-tetrahydrodipicolinate + NADPH + H+ (R04199, EC 1.17.1.8). Catalysed by 4-hydroxy-tetrahydrodipicolinate reductase: dapB.
5. 2,3,4,5-Tetrahydrodipicolinate => N-Succinyl-2-L-amino-6-oxoheptanedioate. Succinyl-CoA + 2,3,4,5-Tetrahydrodipicolinate + H2O <=> CoA + N-Succinyl-2-L-amino-6-oxoheptanedioate (R04365, EC 2.3.1.117). Catalysed by 2,3,4,5-tetrahydropyridine-2,6-dicarboxylate N-succinyltransferase: dapD (MHY1_02058).
6. N-Succinyl-2-L-amino-6-oxoheptanedioate <=> N-Succinyl-LL-2,6-diaminoheptanedioate. N-Succinyl-LL-2,6-diaminoheptanedioate + 2-Oxoglutarate <=> N-Succinyl-2-L-amino-6-oxoheptanedioate + L-Glutamate (R04475, EC 2.6.1.17). Catalysed by acetylornithine/N-succinyldiaminopimelate aminotransferase: aruC (MHY1_02462).
7. N-Succinyl-LL-2,6-diaminoheptanedioate => LL-2,6-Diaminoheptanedioate. N-Succinyl-LL-2,6-diaminoheptanedioate + H2O <=> Succinate + LL-2,6-Diaminoheptanedioate (R02734, EC 3.5.1.18). Catalysed by succinyl-diaminopimelate desuccinylase: dapE_2 (MHY1_02060).
8. LL-2,6-Diaminoheptanedioate <=> meso-2,6-Diaminoheptanedioate (R02735, EC 5.1.1.7). Catalysed by diaminopimelate epimerase: dapF (MHY1_02008).
9. meso-2,6-Diaminoheptanedioate => L-Lysine. meso-2,6-Diaminoheptanedioate <=> L-Lysine + CO2 (R00451, EC 4.1.1.20). Catalysed by diaminopimelate decarboxylase: lysA (MHY1_02088).

## Further reactions
meso-2,6-Diaminoheptanedioate => UDP-N-acetylmuramoyl-L-alanyl-gamma-D-glutamyl-meso-2,6-diaminopimelate. ATP + UDP-N-acetylmuramoyl-L-alanyl-D-glutamate + meso-2,6-Diaminoheptanedioate <=> ADP + Orthophosphate + UDP-N-acetylmuramoyl-L-alanyl-gamma-D-glutamyl-meso-2,6-diaminopimelate (R02788, EC 6.3.2.13). Catalysed by UDP-N-acetylmuramoyl-L-alanyl-D-glutamate--2,6-diaminopimelate ligase: murE (MHY1_01369).
UDP-N-acetylmuramoyl-L-alanyl-gamma-D-glutamyl-meso-2,6-diaminopimelate => UDP-N-acetylmuramoyl-L-alanyl-D-glutamyl-6-carboxy-L-lysyl-D-alanyl-D-alanine. ATP + UDP-N-acetylmuramoyl-L-alanyl-gamma-D-glutamyl-meso-2,6-diaminopimelate + D-Alanyl-D-alanine <=> ADP + Orthophosphate + UDP-N-acetylmuramoyl-L-alanyl-D-glutamyl-6-carboxy-L-lysyl-D-alanyl-D-alanine (R04617, EC 6.3.2.10). Catalysed by UDP-N-acetylmuramoyl-tripeptide--D-alanyl-D-alanine ligase: murF (MHY1_01368).
L-Homoserine <=> L-Aspartate 4-semialdehyde. L-Homoserine + NAD+ <=> L-Aspartate 4-semialdehyde + NADH + H+ (R01773, EC 1.1.1.3). Catalysed by homoserine dehydrogenase: hom (MHY1_01149).
L-Homoserine <=> L-Aspartate 4-semialdehyde. L-Homoserine + NADP+ <=> L-Aspartate 4-semialdehyde + NADPH + H+ (R01775, EC 1.1.1.3). Catalysed by homoserine dehydrogenase: hom.

## Modules complete in this genome
Lysine biosynthesis, succinyl-DAP pathway, aspartate => lysine (M00016)
